Cell wall organisation > cutin and suberin > cuticular lipid formation > acyl-reduction pathway > wax ester synthase and diacylglycerol acyltransferase
Lupinus albus, MapMan bin assignment (PLAZA 5.0)

Identifier: 21.9.1.6.2
Parent bin: Cell wall organisation > cutin and suberin > cuticular lipid formation > acyl-reduction pathway

Genes assigned to this bin (1):
- Lalb_Chr12g0208751
